MapMan bin: RNA biosynthesis > RNA polymerase II-dependent transcription > transcription co-activation > MEDIATOR complex > other components > component MED34
Species: Eucalyptus grandis
Database: MapMan bin assignment (PLAZA 5.0)
Identifier: 15.3.4.4.5.3
Parent bin: RNA biosynthesis > RNA polymerase II-dependent transcription > transcription co-activation > MEDIATOR complex > other components

Genes assigned to this bin (1):
- LOC104444212 (ATP-dependent DNA helicase Q-like 2)
